# Enzyme classification > EC_4 lyases > EC_4.4 carbon-sulfur lyase

Organism: Salvia bowleyana
Source: MapMan bin assignment (PLAZA 5.0)

Genes assigned to this bin (5):
SalBow1G2985, SalBow1G3986, SalBow2G0687, SalBow4G3329, SalBow5G2599

Identifier: 50.4.4
Parent bin: Enzyme classification > EC_4 lyases
